CTP biosynthesis via de novo pathway in Paracoccus contaminans

Class: Pyrimidine metabolism. Proteins placed by automatic annotation (unreviewed entries).

Sub-pathway: UDP from UMP (UMPK route)
Step 1 of 1: UMP kinase (EC 2.7.4.22). Genes: pyrH (B0A89_10110, A0A1W6CYJ8)
  UMP + ATP = UDP + ADP [RHEA:24400]

Sub-pathway: CTP from UDP
Step 2 of 2: CTP synthase (glutamine hydrolyzing) (EC 6.3.4.2). Genes: pyrG (B0A89_13755, A0A1W6D1M6)
  UTP + L-glutamine + ATP + H2O = CTP + L-glutamate + ADP + phosphate + 2 H(+) [RHEA:26426]
  L-glutamine + H2O = L-glutamate + NH4(+) [RHEA:15889]
  UTP + NH4(+) + ATP = CTP + ADP + phosphate + 2 H(+) [RHEA:16597]
